Organism: Faucicola osloensis. Proteins placed by automatic annotation (unreviewed entries).

Member: enoyl-[acyl-carrier-protein] reductase (NADH) (EC 1.3.1.9). Genes: fabI (NCTC10465_01147, A0A378Q938)
  a 2,3-saturated acyl-[ACP] + NAD(+) = a (2E)-enoyl-[ACP] + NADH + H(+) [RHEA:10240]
Member: 3-oxoacyl-[acyl-carrier-protein] reductase (EC 1.1.1.100). Genes: fabG_1 (NCTC10465_00404, A0A378Q774)
  a (3R)-hydroxyacyl-[ACP] + NADP(+) = a 3-oxoacyl-[ACP] + NADPH + H(+) [RHEA:17397]
Member: beta-ketoacyl-[acyl-carrier-protein] synthase I (EC 2.3.1.41). Genes: fabB (NCTC10465_00732, A0A378Q8I6)
  a fatty acyl-[ACP] + malonyl-[ACP] + H(+) = a 3-oxoacyl-[ACP] + holo-[ACP] + CO2 [RHEA:22836]
  (3Z)-decenoyl-[ACP] + malonyl-[ACP] + H(+) = 3-oxo-(5Z)-dodecenoyl-[ACP] + holo-[ACP] + CO2 [RHEA:54940]
Member: beta-ketoacyl-[acyl-carrier-protein] synthase I (EC 2.3.1.41); beta-ketoacyl-[acyl-carrier-protein] synthase II (EC 2.3.1.179). Genes: fabF (NCTC10465_02147, A0A378QGG9)
  a fatty acyl-[ACP] + malonyl-[ACP] + H(+) = a 3-oxoacyl-[ACP] + holo-[ACP] + CO2 [RHEA:22836]
  (9Z)-hexadecenoyl-[ACP] + malonyl-[ACP] + H(+) = 3-oxo-(11Z)-octadecenoyl-[ACP] + holo-[ACP] + CO2 [RHEA:55040]
Other members. Genes: acpP (NCTC10465_00405, A0A109WBL6), accB (NCTC10465_01268, A0A378QAP3)

Pathway: fatty acid biosynthesis (lipid metabolism) in Faucicola osloensis.
